Spermidine biosynthesis in Pedobacter africanus

Class: Amine and polyamine biosynthesis. Proteins placed by automatic annotation (unreviewed entries).

Sub-pathway: spermidine from putrescine
Step 1 of 1: spermidine synthase (EC 2.5.1.16). Genes: speE (SAMN04488524_4645, A0A1W2EAI7)
  S-adenosyl 3-(methylsulfanyl)propylamine + putrescine = S-methyl-5'-thioadenosine + spermidine + H(+) [RHEA:12721]
